Coenzyme F0 biosynthesis in Methanobacterium formicicum DSM 3637

Class: Cofactor biosynthesis. Proteins placed by automatic annotation (unreviewed entries).

Member: 5-amino-6-(D-ribitylamino)uracil--L-tyrosine 4-hydroxyphenyl transferase (EC 2.5.1.147). Genes: cofH (A994_03993, K2R259), cofH (A994_11687, K2R992)
  5-amino-6-(D-ribitylamino)uracil + L-tyrosine + S-adenosyl-L-methionine = 5-amino-5-(4-hydroxybenzyl)-6-(D-ribitylimino)-5,6-dihydrouracil + 2-iminoacetate + 5'-deoxyadenosine + L-methionine + H(+) [RHEA:55200]
Member: 7,8-didemethyl-8-hydroxy-5-deazariboflavin synthase (EC 4.3.1.32). Genes: cofG (A994_09206, K2QYH5)
  5-amino-5-(4-hydroxybenzyl)-6-(D-ribitylimino)-5,6-dihydrouracil + S-adenosyl-L-methionine = 7,8-didemethyl-8-hydroxy-5-deazariboflavin + 5'-deoxyadenosine + L-methionine + NH4(+) + H(+) [RHEA:55204]
